Oxidative phosphorylation in Scytonema hofmannii PCC 7110

Class: Energy metabolism. Proteins placed by automatic annotation (unreviewed entries).

Member: cytochrome-c oxidase (EC 7.1.1.9). Genes: WA1_09050 (A0A139WS83), WA1_04405 (A0A139WZ82), WA1_34320 (A0A139X313)
  4 Fe(II)-[cytochrome c] + O2 + 8 H(+)(in) = 4 Fe(III)-[cytochrome c] + 2 H2O + 4 H(+)(out) [RHEA:11436]
